Trehalose biosynthesis I

Organism: Cannabis sativa
Source: Plant Reactome R-CSC-1119516; GO: trehalose biosynthetic process (GO:0005992)

Inferred computationally, by protein orthology, from the curated rice pathway; names of forms and residue numbers follow that pathway's proteins.

Part of: Carbohydrate metabolism

Steps in order:

Step 1: alpha,alpha-trehalose-phosphate synthase (UDP-forming)
Equation: G6P + UDP-Glc => UDP + αα-T6P + H+
Takes place in: cytosol
Enzyme or catalyst: alpha,alpha-trehalose-phosphate synthase (UDP-forming), alpha,alpha-trehalose-phosphate synthase (UDP-forming) activity (EC 2.4.1.15)
Where:
  G6P = alpha-D-glucose 6-phosphate(2-)
  UDP-Glc = UDP-alpha-D-glucose(2-)
  αα-T6P = alpha,alpha-trehalose 6-phosphate
  alpha,alpha-trehalose-phosphate synthase (UDP-forming) = any of evm.TU.07.1686, Homologues of trehalose-6-phosphate synthase (LOC_OS05G44210.1), Homologues of trehalose-6-phosphate synthase (LOC_OS09G20990.1), evm.TU.08.248
  Homologues of trehalose-6-phosphate synthase (LOC_OS05G44210.1) = any of evm.TU.09.1630, evm.TU.07.18, evm.TU.02.2524
  Homologues of trehalose-6-phosphate synthase (LOC_OS09G20990.1) = any of evm.TU.03.435, evm.TU.04.171
Leads to: step 2

Step 2: Trehalose-phosphatase
Equation: αα-T6P + H2O => alpha,alpha'-trehalose + Pi
Takes place in: cytosol
Enzyme or catalyst: LOC115705821, trehalose-phosphatase activity (EC 3.1.3.12)

Participating genes (8): LOC115705821, evm.TU.02.2524, evm.TU.03.435, evm.TU.04.171, evm.TU.07.1686, evm.TU.07.18, evm.TU.08.248, evm.TU.09.1630